A KEGG organism pathway
Organism: Tenacibaculum finnmarkense (Prokaryotes > Bacteria > Bacteroidota > Tenacibaculum)
Projected from a reference pathway through KEGG orthologs, so not all of it need apply to this organism.
Only part of this genome's gene assignments is listed here.

Reaction sequence 1 (genes listed for only part of it)
1) Oxaloacetate => Phosphoenolpyruvate. ATP + Oxaloacetate <=> ADP + Phosphoenolpyruvate + CO2 (R00341, EC 4.1.1.49). Catalysed by phosphoenolpyruvate carboxykinase (ATP): pckA (PJJ26_11205).
2) Phosphoenolpyruvate <=> 2-Phospho-D-glycerate. 2-Phospho-D-glycerate <=> Phosphoenolpyruvate + H2O (R00658, EC 4.2.1.11). Catalysed by enolase 1/2/3: eno (PJJ26_04440).
3) 2-Phospho-D-glycerate <=> 3-Phospho-D-glycerate (R01518, EC 5.4.2.12). Catalysed by 2,3-bisphosphoglycerate-independent phosphoglycerate mutase: gpmI (PJJ26_02355).
4) 3-Phospho-D-glycerate <=> 3-Phospho-D-glyceroyl phosphate. Reaction R01512.
5) 3-Phospho-D-glyceroyl phosphate <=> D-Glyceraldehyde 3-phosphate. Reaction R01061 or R01063.
6) D-Glyceraldehyde 3-phosphate <=> Glycerone phosphate (R01015, EC 5.3.1.1). Catalysed by triosephosphate isomerase (TIM): tpiA (PJJ26_10360).
7) Glycerone phosphate + D-Glyceraldehyde 3-phosphate <=> D-Fructose 1,6-bisphosphate. D-Fructose 1,6-bisphosphate <=> Glycerone phosphate + D-Glyceraldehyde 3-phosphate (R01068, EC 4.1.2.13). Catalysed by fructose-bisphosphate aldolase, class II: fbaA (PJJ26_02790).
8) D-Fructose 1,6-bisphosphate => D-Fructose 6-phosphate. D-Fructose 1,6-bisphosphate + H2O <=> D-Fructose 6-phosphate + Orthophosphate (R00762, EC 3.1.3.11). Catalysed by fructose-1,6-bisphosphatase I: fbp (PJJ26_12530).

Reaction sequence 2
1) Pyruvate + Thiamin diphosphate => 2-(alpha-Hydroxyethyl)thiamine diphosphate. Pyruvate + Thiamin diphosphate <=> 2-(alpha-Hydroxyethyl)thiamine diphosphate + CO2 (R00014, EC 1.2.4.1). Catalysed by pyruvate dehydrogenase E1 component subunit alpha: pdhA (PJJ26_10685); pyruvate dehydrogenase E1 component subunit beta: PJJ26_12190.
2) 2-(alpha-Hydroxyethyl)thiamine diphosphate + Enzyme N6-(lipoyl)lysine <=> [Dihydrolipoyllysine-residue acetyltransferase] S-acetyldihydrolipoyllysine + Thiamin diphosphate (R03270, EC 1.2.4.1). Catalysed by pyruvate dehydrogenase E1 component subunit alpha: pdhA; pyruvate dehydrogenase E1 component subunit beta: PJJ26_12190.
3) [Dihydrolipoyllysine-residue acetyltransferase] S-acetyldihydrolipoyllysine <=> Acetyl-CoA + Enzyme N6-(dihydrolipoyl)lysine. Acetyl-CoA + Enzyme N6-(dihydrolipoyl)lysine <=> CoA + [Dihydrolipoyllysine-residue acetyltransferase] S-acetyldihydrolipoyllysine (R02569, EC 2.3.1.12). Catalysed by pyruvate dehydrogenase E2 component (dihydrolipoyllysine-residue acetyltransferase): PJJ26_10690.
* Alternative to steps 1-3: Pyruvate => Acetyl-CoA. Pyruvate + CoA + NAD+ <=> Acetyl-CoA + CO2 + NADH + H+ (R00209, EC 1.2.1.104). Catalysed by pyruvate dehydrogenase E1 component subunit alpha: pdhA; pyruvate dehydrogenase E1 component subunit beta: PJJ26_12190; dihydrolipoyl dehydrogenase: lpdA (PJJ26_08665), lpdA (PJJ26_10955); pyruvate dehydrogenase E2 component (dihydrolipoyllysine-residue acetyltransferase): PJJ26_10690.
4) Enzyme N6-(dihydrolipoyl)lysine <=> Enzyme N6-(lipoyl)lysine. Enzyme N6-(dihydrolipoyl)lysine + NAD+ <=> Enzyme N6-(lipoyl)lysine + NADH + H+ (R07618, EC 1.8.1.4). Catalysed by dihydrolipoyl dehydrogenase: lpdA.

Reaction sequence 3 (genes listed for only part of it)
1) alpha-D-Glucose => alpha-D-Glucose 6-phosphate. Reaction R01786 or R02189 or R09085.
2) alpha-D-Glucose 6-phosphate <=> D-Fructose 6-phosphate (R13199, EC 5.3.1.9). Catalysed by glucose-6-phosphate isomerase: pgi (PJJ26_01320).
3) D-Fructose 6-phosphate => D-Fructose 1,6-bisphosphate. ATP + D-Fructose 6-phosphate <=> ADP + D-Fructose 1,6-bisphosphate (R00756, EC 2.7.1.11). Catalysed by 6-phosphofructokinase 1: pfkA (PJJ26_04285).
4) D-Fructose 1,6-bisphosphate <=> Glycerone phosphate + D-Glyceraldehyde 3-phosphate. Reaction R01068 (fbaA), as in step 7 of reaction sequence 1.
5) Glycerone phosphate <=> D-Glyceraldehyde 3-phosphate. Reaction R01015 (tpiA), as in step 6 of reaction sequence 1.
6) D-Glyceraldehyde 3-phosphate <=> 3-Phospho-D-glyceroyl phosphate. Reaction R01061 or R01063.
7) 3-Phospho-D-glyceroyl phosphate <=> 3-Phospho-D-glycerate. Reaction R01512.
8) 3-Phospho-D-glycerate <=> 2-Phospho-D-glycerate. Reaction R01518 (gpmI), as in step 3 of reaction sequence 1.
9) 2-Phospho-D-glycerate <=> Phosphoenolpyruvate. Reaction R00658 (eno), as in step 2 of reaction sequence 1.
10) Phosphoenolpyruvate => Pyruvate. ATP + Pyruvate <=> ADP + Phosphoenolpyruvate (R00200, EC 2.7.1.40). Catalysed by pyruvate kinase: pyk (PJJ26_12010).

Further reactions
* alpha-D-Glucose 6-phosphate <=> beta-D-Glucose 6-phosphate (R02739, EC 5.3.1.9). Catalysed by glucose-6-phosphate isomerase: pgi.
* alpha-D-Glucose 6-phosphate <=> beta-D-Fructose 6-phosphate (R02740, EC 5.3.1.9). Catalysed by glucose-6-phosphate isomerase: pgi.
* Acetate => Acetyl-CoA. ATP + Acetate + CoA <=> AMP + Diphosphate + Acetyl-CoA (R00235, EC 6.2.1.1). Catalysed by acetyl-CoA synthetase: acs (PJJ26_09300).
* Acetaldehyde <=> Acetate. Acetaldehyde + NAD+ + H2O <=> Acetate + NADH + H+ (R00710, EC 1.2.1.3). Catalysed by aldehyde dehydrogenase (NAD+): PJJ26_01945.

This pathway is Glycolysis / Gluconeogenesis - Tenacibaculum finnmarkense.
KEGG pathway tfi00010
Class: Metabolism > Carbohydrate metabolism

Modules complete in this genome
* Glycolysis, core module involving three-carbon compounds (M00002)
* Gluconeogenesis, oxaloacetate => fructose-6P (M00003)
* Pyruvate oxidation, pyruvate => acetyl-CoA (M00307)
